A KEGG organism pathway
Organism: Riemerella columbina (Prokaryotes > Bacteria > Bacteroidota > Riemerella)
Derived from the reference map by orthology, which does not show that the pathway is active here.

Genes:
- NYR17_05990: anthranilate synthase component I family protein [K01657; EC 4.1.3.27]
- NYR17_05985: aminodeoxychorismate/anthranilate synthase component II [K01658; EC 4.1.3.27]
- NYR17_05290: AMP-dependent synthetase/ligase [K01897; EC 6.2.1.3]
- NYR17_06835: long-chain fatty acid--CoA ligase [K01897; EC 6.2.1.3]
- NYR17_05630: Crp/Fnr family transcriptional regulator [K10914]
- ribA (NYR17_09465): GTP cyclohydrolase II [K01497; EC 3.5.4.25]
- ribD (NYR17_02810): bifunctional diaminohydroxyphosphoribosylaminopyrimidine deaminase/5-amino-6-(5-phosphoribosylamino)uracil reductase RibD [K11752; EC 3.5.4.26, 1.1.1.193]
- yidC (NYR17_07560): membrane protein insertase YidC [K03217]
- secD (NYR17_04575): protein translocase subunit SecD [K12257]
- secE (NYR17_08935): preprotein translocase subunit SecE [K03073]
- secG (NYR17_04605): preprotein translocase subunit SecG [K03075]
- secY (NYR17_01985): preprotein translocase subunit SecY [K03076]
- yajC (NYR17_08700): preprotein translocase subunit YajC [K03210]
- secA (NYR17_01085): preprotein translocase subunit SecA [K03070; EC 7.4.2.8]
- ftsY (NYR17_08140): signal recognition particle-docking protein FtsY [K03110]
- ffh (NYR17_07485): signal recognition particle protein [K03106; EC 3.6.5.4]

The pathway described above: Quorum sensing - Riemerella columbina
KEGG pathway rcl02024
Class: Cellular Processes > Cellular community - prokaryotes

Quorum sensing (QS) is a regulatory system that allows bacteria to share information about cell density and adjust gene expression accordingly. All QS bacteria produce and release chemical signal molecules called autoinducers (AIs) that increase in concentration as a function of cell density. The most commonly studied AIs belong to one of the following three categories: acylated homoserine lactones, also referred to as AI-1, used by Gram-negative bacteria; peptide signals, used by Gram-positive bacteria; and AI-2, used by both Gram-negative and Gram-positive bacteria. QS can be divided into at least 4 steps: production of AIs by the bacterial cell; release of AIs, either actively or passively, into the surrounding environment; recognition of AIs by specific receptors; and leading to changes in gene regulation once they exceed a threshold concentration. The processes controlled by QS include virulence, competence, conjugation, antibiotic production, motility, sporulation, and biofilm formation.
